MapMan bin: Cell cycle organisation > mitosis and meiosis > meiotic recombination > meiotic double strand break initiation > meiotic topoisomerase-VI complex > accessory component RHL1
Species: Musa acuminata
Database: MapMan bin assignment (PLAZA 5.0)
Identifier: 13.3.5.2.1.4
Parent bin: Cell cycle organisation > mitosis and meiosis > meiotic recombination > meiotic double strand break initiation > meiotic topoisomerase-VI complex

Genes assigned to this bin (1):
- Ma01_g11010
